EMBL GEMs Vibrio litoralis DSM 17657: Transport, Inner Membrane (part 2 of 2)
Organism: Vibrio litoralis DSM 17657
200 reactions and 134 genes.
The model file names no subsystems; reactions are grouped by the subsystem or pathway that their identifiers have in BiGG, VMH, KEGG or MetaCyc, so a group may be only a fragment of its pathway.

111. Maltotriose transport via ABC system (periplasm) (MALTTRabcpp), EC 3.6.3
   ATP [cytosol] + H2O [cytosol] + Maltotriose [periplasm] -> ADP [cytosol] + H+ [cytosol] + Maltotriose [cytosol] + Phosphate [cytosol]
   Genes: WP_027696572.1 and WP_027696574.1 and WP_027696575.1 and WP_083962798.1

112. Maltotetraose transport via ABC system (periplasm) (MALTTTRabcpp), EC 3.6.3
   ATP [cytosol] + H2O [cytosol] + Maltotetraose [periplasm] -> ADP [cytosol] + H+ [cytosol] + Maltotetraose [cytosol] + Phosphate [cytosol]
   Genes: WP_027696572.1 and WP_027696574.1 and WP_027696575.1 and WP_083962798.1

113. Melibiose transport in via antiport (periplasm) (MELIBt3ipp)
   Melibiose [cytosol] + H+ [periplasm] -> H+ [cytosol] + Melibiose [periplasm]
   Genes: WP_027695745.1

114. Methanol reversible transport via diffusion (periplasm) (MEOHtrpp)
   Methanol [periplasm] <-> Methanol [cytosol]
   Genes: none (spontaneous)

115. L-methionine transport via ABC system (periplasm) (METabcpp)
   ATP [cytosol] + H2O [cytosol] + L-Methionine [periplasm] -> ADP [cytosol] + H+ [cytosol] + L-Methionine [cytosol] + Phosphate [cytosol]
   Genes: (WP_027696863.1 and WP_027696864.1) or (WP_027696862.1 and WP_027696863.1 and WP_027696864.1) or (WP_027696498.1 and WP_027696499.1 and WP_027696500.1 and WP_027696501.1)

116. Mannitol transport via PEP:Pyr PTS (periplasm) (MNLptspp)
   Phosphoenolpyruvate [cytosol] + D-Mannitol [periplasm] -> D-Mannitol 1-phosphate [cytosol] + Pyruvate [cytosol]
   Genes: (WP_027695617.1 and WP_027696971.1) or (WP_027695617.1 and WP_027696970.1 and WP_027696971.1)

117. Methanesulfonate transport via ABC system (periplasm) (MSO3abcpp)
   ATP [cytosol] + H2O [cytosol] + Methanesulfonate [periplasm] -> ADP [cytosol] + H+ [cytosol] + Methanesulfonate [cytosol] + Phosphate [cytosol]

118. Nitrogen exchange, diffusion (periplasm) (N2trpp)
   Nitrogen [periplasm] <-> Nitrogen [cytosol]

119. Nicotinic acid uptake (periplasm) (NACtpp)
   Nicotinate [periplasm] -> Nicotinate [cytosol]

120. NMN transport via NMN glycohydrolase (periplasm) (NMNt7pp), EC 3.2.2.14
   H2O [cytosol] + NMN [periplasm] -> H+ [cytosol] + Nicotinamide [cytosol] + Alpha-D-Ribose 5-phosphate [cytosol]

121. Ornithine transport via ABC system (periplasm) (ORNabcpp), EC 3.6.3.21
   ATP [cytosol] + H2O [cytosol] + Ornithine [periplasm] -> ADP [cytosol] + H+ [cytosol] + Ornithine [cytosol] + Phosphate [cytosol]
   Genes: WP_027696136.1 and WP_027696137.1 and WP_027696138.1 and WP_027696139.1

122. Phosphatidate transport via ABC system (n-C12:0, periplasm) (PA120abcpp)
   ATP [cytosol] + H2O [cytosol] + 1,2-didodecanoyl-sn-glycerol 3-phosphate [cytosol] -> ADP [cytosol] + H+ [cytosol] + Phosphate [cytosol] + 1,2-didodecanoyl-sn-glycerol 3-phosphate [periplasm]
   Genes: WP_027695894.1 or WP_027696154.1

123. Phosphatidate transport via ABC system (n-C14:0, periplasm) (PA140abcpp)
   ATP [cytosol] + H2O [cytosol] + 1,2-ditetradecanoyl-sn-glycerol 3-phosphate [cytosol] -> ADP [cytosol] + H+ [cytosol] + Phosphate [cytosol] + 1,2-ditetradecanoyl-sn-glycerol 3-phosphate [periplasm]
   Genes: WP_027695894.1 or WP_027696154.1

124. Phosphatidate transport via ABC system (n-C14:1, periplasm) (PA141abcpp)
   ATP [cytosol] + H2O [cytosol] + 1,2-ditetradec-7-enoyl-sn-glycerol 3-phosphate [cytosol] -> ADP [cytosol] + H+ [cytosol] + Phosphate [cytosol] + 1,2-ditetradec-7-enoyl-sn-glycerol 3-phosphate [periplasm]
   Genes: WP_027695894.1 or WP_027696154.1

125. Phosphatidate transport via ABC system (n-C16:0, periplasm) (PA160abcpp)
   ATP [cytosol] + H2O [cytosol] + 1,2-dihexadecanoyl-sn-glycerol 3-phosphate [cytosol] -> ADP [cytosol] + H+ [cytosol] + Phosphate [cytosol] + 1,2-dihexadecanoyl-sn-glycerol 3-phosphate [periplasm]
   Genes: WP_027695894.1 or WP_027696154.1

126. Phosphatidate transport via ABC system (n-C16:1, periplasm) (PA161abcpp)
   ATP [cytosol] + H2O [cytosol] + 1,2-dihexadec-9-enoyl-sn-glycerol 3-phosphate [cytosol] -> ADP [cytosol] + H+ [cytosol] + Phosphate [cytosol] + 1,2-dihexadec-9-enoyl-sn-glycerol 3-phosphate [periplasm]
   Genes: WP_027695894.1 or WP_027696154.1

127. Phosphatidate transport via ABC system (n-C18:0, periplasm) (PA180abcpp)
   ATP [cytosol] + H2O [cytosol] + 1,2-dioctadecanoyl-sn-glycerol 3-phosphate [cytosol] -> ADP [cytosol] + H+ [cytosol] + Phosphate [cytosol] + 1,2-dioctadecanoyl-sn-glycerol 3-phosphate [periplasm]
   Genes: WP_027695894.1 or WP_027696154.1

128. Phosphatidate transport via ABC system (n-C18:1, periplasm) (PA181abcpp)
   ATP [cytosol] + H2O [cytosol] + 1,2-dioctadec-11-enoyl-sn-glycerol 3-phosphate [cytosol] -> ADP [cytosol] + H+ [cytosol] + Phosphate [cytosol] + 1,2-dioctadec-11-enoyl-sn-glycerol 3-phosphate [periplasm]
   Genes: WP_027695894.1 or WP_027696154.1

129. Phenylacetic acid transport via sodium symport MSF (PACt3)
   Sodium [periplasm] + Phenylacetic acid [periplasm] <-> Sodium [cytosol] + Phenylacetic acid [cytosol]
   Genes: WP_027695763.1

130. Phosphatidylethanolamine transport via ABC system (n-C12:0, periplasm) (PE120abcpp)
   ATP [cytosol] + H2O [cytosol] + Phosphatidylethanolamine (didodecanoyl, n-C12:0) [cytosol] -> ADP [cytosol] + H+ [cytosol] + Phosphate [cytosol] + Phosphatidylethanolamine (didodecanoyl, n-C12:0) [periplasm]
   Genes: WP_027695894.1 or WP_027696154.1 or WP_027697445.1

131. Phosphatidylethanolamine transport via ABC system (n-C14:0, periplasm) (PE140abcpp)
   ATP [cytosol] + H2O [cytosol] + Phosphatidylethanolamine (ditetradecanoyl, n-C14:0) [cytosol] -> ADP [cytosol] + H+ [cytosol] + Phosphate [cytosol] + Phosphatidylethanolamine (ditetradecanoyl, n-C14:0) [periplasm]
   Genes: WP_027695894.1 or WP_027696154.1

132. Phosphatidylethanolamine transport via ABC system (n-C14:1, periplasm) (PE141abcpp)
   ATP [cytosol] + H2O [cytosol] + Phosphatidylethanolamine (ditetradec-7-enoyl, n-C14:1) [cytosol] -> ADP [cytosol] + H+ [cytosol] + Phosphate [cytosol] + Phosphatidylethanolamine (ditetradec-7-enoyl, n-C14:1) [periplasm]
   Genes: WP_027695894.1 or WP_027696154.1

133. Phosphatidylethanolamine transport via ABC system (n-C16:0, periplasm) (PE160abcpp)
   ATP [cytosol] + H2O [cytosol] + Phosphatidylethanolamine (dihexadecanoyl, n-C16:0) [cytosol] -> ADP [cytosol] + H+ [cytosol] + Phosphate [cytosol] + Phosphatidylethanolamine (dihexadecanoyl, n-C16:0) [periplasm]
   Genes: WP_027695894.1 or WP_027696154.1 or WP_027697445.1

134. Phosphatidylethanolamine transport via ABC system (n-C16:1, periplasm) (PE161abcpp)
   ATP [cytosol] + H2O [cytosol] + Phosphatidylethanolamine (dihexadec-9enoyl, n-C16:1) [cytosol] -> ADP [cytosol] + H+ [cytosol] + Phosphate [cytosol] + Phosphatidylethanolamine (dihexadec-9enoyl, n-C16:1) [periplasm]
   Genes: WP_027695894.1 or WP_027696154.1 or WP_027697445.1

135. Phosphatidylethanolamine transport via ABC system (n-C18:0, periplasm) (PE180abcpp)
   ATP [cytosol] + H2O [cytosol] + Phosphatidylethanolamine (dioctadecanoyl, n-C18:0) [cytosol] -> ADP [cytosol] + H+ [cytosol] + Phosphate [cytosol] + Phosphatidylethanolamine (dioctadecanoyl, n-C18:0) [periplasm]
   Genes: WP_027695894.1 or WP_027696154.1 or WP_027697445.1

136. Phosphatidylethanolamine transport via ABC system (n-C18:1, periplasm) (PE181abcpp)
   ATP [cytosol] + H2O [cytosol] + Phosphatidylethanolamine (dioctadec-11-enoyl, n-C18:1) [cytosol] -> ADP [cytosol] + H+ [cytosol] + Phosphate [cytosol] + Phosphatidylethanolamine (dioctadec-11-enoyl, n-C18:1) [periplasm]
   Genes: WP_027695894.1 or WP_027696154.1 or WP_027697445.1

137. Phosphatidylglycerol transport via ABC system (n-C12:0, periplasm) (PG120abcpp)
   ATP [cytosol] + H2O [cytosol] + Phosphatidylglycerol (didodecanoyl, n-C12:0) [cytosol] -> ADP [cytosol] + H+ [cytosol] + Phosphate [cytosol] + Phosphatidylglycerol (didodecanoyl, n-C12:0) [periplasm]
   Genes: WP_027695894.1 or WP_027696154.1

138. Phosphatidylglycerol transport via ABC system (n-C14:0, periplasm) (PG140abcpp)
   ATP [cytosol] + H2O [cytosol] + Phosphatidylglycerol (ditetradecanoyl, n-C14:0) [cytosol] -> ADP [cytosol] + H+ [cytosol] + Phosphate [cytosol] + Phosphatidylglycerol (ditetradecanoyl, n-C14:0) [periplasm]
   Genes: WP_027695894.1 or WP_027696154.1

139. Phosphatidylglycerol transport via ABC system (n-C14:1, periplasm) (PG141abcpp)
   ATP [cytosol] + H2O [cytosol] + Phosphatidylglycerol (ditetradec-7-enoyl, n-C14:1) [cytosol] -> ADP [cytosol] + H+ [cytosol] + Phosphate [cytosol] + Phosphatidylglycerol (ditetradec-7-enoyl, n-C14:1) [periplasm]
   Genes: WP_027695894.1 or WP_027696154.1

140. Phosphatidylglycerol transport via ABC system (n-C16:0, periplasm) (PG160abcpp)
   ATP [cytosol] + H2O [cytosol] + Phosphatidylglycerol (dihexadecanoyl, n-C16:0) [cytosol] -> ADP [cytosol] + H+ [cytosol] + Phosphate [cytosol] + Phosphatidylglycerol (dihexadecanoyl, n-C16:0) [periplasm]
   Genes: WP_027695894.1 or WP_027696154.1

141. Phosphatidylglycerol transport via ABC system (n-C16:1, periplasm) (PG161abcpp)
   ATP [cytosol] + H2O [cytosol] + Phosphatidylglycerol (dihexadec-9-enoyl, n-C16:1) [cytosol] -> ADP [cytosol] + H+ [cytosol] + Phosphate [cytosol] + Phosphatidylglycerol (dihexadec-9-enoyl, n-C16:1) [periplasm]
   Genes: WP_027695894.1 or WP_027696154.1

142. Phosphatidylglycerol transport via ABC system (n-C18:0, periplasm) (PG180abcpp)
   ATP [cytosol] + H2O [cytosol] + Phosphatidylglycerol (dioctadecanoyl, n-C18:0) [cytosol] -> ADP [cytosol] + H+ [cytosol] + Phosphate [cytosol] + Phosphatidylglycerol (dioctadecanoyl, n-C18:0) [periplasm]
   Genes: WP_027695894.1 or WP_027696154.1

143. Phosphatidylglycerol transport via ABC system (n-C18:1, periplasm) (PG181abcpp)
   ATP [cytosol] + H2O [cytosol] + Phosphatidylglycerol (dioctadec-11-enoyl, n-C18:1) [cytosol] -> ADP [cytosol] + H+ [cytosol] + Phosphate [cytosol] + Phosphatidylglycerol (dioctadec-11-enoyl, n-C18:1) [periplasm]
   Genes: WP_027695894.1 or WP_027696154.1

144. Phosphatidylglycerophosphate transport via ABC system (n-C12:0, periplasm) (PGP120abcpp)
   ATP [cytosol] + H2O [cytosol] + Phosphatidylglycerophosphate (didodecanoyl, n-C12:0) [cytosol] -> ADP [cytosol] + H+ [cytosol] + Phosphate [cytosol] + Phosphatidylglycerophosphate (didodecanoyl, n-C12:0) [periplasm]
   Genes: WP_027695894.1 or WP_027696154.1 or WP_027697445.1

145. Phosphatidylglycerophosphate transport via ABC system (n-C14:0, periplasm) (PGP140abcpp)
   ATP [cytosol] + H2O [cytosol] + Phosphatidylglycerophosphate (ditetradecanoyl, n-C14:0) [cytosol] -> ADP [cytosol] + H+ [cytosol] + Phosphate [cytosol] + Phosphatidylglycerophosphate (ditetradecanoyl, n-C14:0) [periplasm]
   Genes: WP_027695894.1 or WP_027696154.1

146. Phosphatidylglycerophosphate transport via ABC system (n-C14:1, periplasm) (PGP141abcpp)
   ATP [cytosol] + H2O [cytosol] + Phosphatidylglycerophosphate (ditetradec-7-enoyl, n-C14:1) [cytosol] -> ADP [cytosol] + H+ [cytosol] + Phosphate [cytosol] + Phosphatidylglycerophosphate (ditetradec-7-enoyl, n-C14:1) [periplasm]
   Genes: WP_027695894.1 or WP_027696154.1

147. Phosphatidylglycerophosphate transport via ABC system (n-C16:0, periplasm) (PGP160abcpp)
   ATP [cytosol] + H2O [cytosol] + Phosphatidylglycerophosphate (dihexadecanoyl, n-C16:0) [cytosol] -> ADP [cytosol] + H+ [cytosol] + Phosphate [cytosol] + Phosphatidylglycerophosphate (dihexadecanoyl, n-C16:0) [periplasm]
   Genes: WP_027695894.1 or WP_027696154.1 or WP_027697445.1

148. Phosphatidylglycerophosphate transport via ABC system (n-C16:1, periplasm) (PGP161abcpp)
   ATP [cytosol] + H2O [cytosol] + Phosphatidylglycerophosphate (dihexadec-9-enoyl, n-C16:1) [cytosol] -> ADP [cytosol] + H+ [cytosol] + Phosphate [cytosol] + Phosphatidylglycerophosphate (dihexadec-9-enoyl, n-C16:1) [periplasm]
   Genes: WP_027695894.1 or WP_027696154.1 or WP_027697445.1

149. Phosphatidylglycerophosphate transport via ABC system (n-C18:0, periplasm) (PGP180abcpp)
   ATP [cytosol] + H2O [cytosol] + Phosphatidylglycerophosphate (dioctadecanoyl, n-C18:0) [cytosol] -> ADP [cytosol] + H+ [cytosol] + Phosphate [cytosol] + Phosphatidylglycerophosphate (dioctadecanoyl, n-C18:0) [periplasm]
   Genes: WP_027695894.1 or WP_027696154.1 or WP_027697445.1

150. Phosphatidylglycerophosphate transport via ABC system (n-C18:1, periplasm) (PGP181abcpp)
   ATP [cytosol] + H2O [cytosol] + Phosphatidylglycerophosphate (dioctadec-11-enoyl, n-C18:1) [cytosol] -> ADP [cytosol] + H+ [cytosol] + Phosphate [cytosol] + Phosphatidylglycerophosphate (dioctadec-11-enoyl, n-C18:1) [periplasm]
   Genes: WP_027695894.1 or WP_027696154.1 or WP_027697445.1

151. L-phenylalanine reversible transport via proton symport (periplasm) (PHEt2rpp)
   H+ [periplasm] + L-Phenylalanine [periplasm] <-> H+ [cytosol] + L-Phenylalanine [cytosol]
   Genes: WP_027695741.1

152. Pantothenate sodium symporter (periplasm) (PNTOt4pp)
   Sodium [periplasm] + (R)-Pantothenate [periplasm] -> Sodium [cytosol] + (R)-Pantothenate [cytosol]
   Genes: WP_027695353.1

153. H+/Propionate symporter (periplasm) (PPAt2pp)
   H+ [periplasm] + Propionate (n-C3:0) [periplasm] -> H+ [cytosol] + Propionate (n-C3:0) [cytosol]
   Genes: WP_027698065.1

154. Na+/Propionate symporter (periplasm) (PPAt4pp)
   Sodium [periplasm] + Propionate (n-C3:0) [periplasm] -> Sodium [cytosol] + Propionate (n-C3:0) [cytosol]
   Genes: WP_027698065.1 or WP_038149739.1

155. 3-phenylpropionate transport via proton symport, reversible (periplasm) (PPPNt2rpp)
   H+ [periplasm] + Phenylpropanoate [periplasm] <-> H+ [cytosol] + Phenylpropanoate [cytosol]
   Genes: WP_027695345.1

156. L-proline transport via ABC system (periplasm) (PROabcpp)
   ATP [cytosol] + H2O [cytosol] + L-Proline [periplasm] -> ADP [cytosol] + H+ [cytosol] + Phosphate [cytosol] + L-Proline [cytosol]
   Genes: (WP_027695555.1 and WP_027695557.1 and WP_027695558.1) or (WP_027695556.1 and WP_027695557.1 and WP_027695558.1) or (WP_027696622.1 and WP_027696623.1 and WP_038150053.1) or (WP_027696498.1 and WP_027696499.1 and WP_027696500.1 and WP_027696501.1)

157. L-Prolinylglycine (Pro-Gly) transport via ABC system (periplasm) (PROGLYabcpp)
   ATP [cytosol] + H2O [cytosol] + L-Prolinylglycine [periplasm] -> ADP [cytosol] + H+ [cytosol] + Phosphate [cytosol] + L-Prolinylglycine [cytosol]
   Genes: (WP_027696093.1 and WP_027696094.1 and WP_027696096.1 and WP_027696869.1 and WP_038149913.1) or (WP_027696093.1 and WP_027696094.1 and WP_027696096.1 and WP_038149913.1 and WP_051241214.1) or (WP_027696093.1 and WP_027696094.1 and WP_038149913.1 and WP_038149990.1 and WP_051241214.1)

158. Na+/Proline-L symporter (periplasm) (PROt4pp)
   Sodium [periplasm] + L-Proline [periplasm] -> Sodium [cytosol] + L-Proline [cytosol]
   Genes: WP_038149739.1

159. Putrescine transport via ABC system (periplasm) (PTRCabcpp), EC 3.6.3.31
   ATP [cytosol] + H2O [cytosol] + Putrescine [periplasm] -> ADP [cytosol] + H+ [cytosol] + Phosphate [cytosol] + Putrescine [cytosol]
   Genes: WP_027695822.1 or (WP_027695303.1 and WP_027695306.1 and WP_038149517.1 and WP_051241142.1) or (WP_027695509.1 and WP_027695510.1 and WP_027695511.1 and WP_027695512.1) or (WP_027695509.1 and WP_027695510.1 and WP_027695511.1 and WP_027696544.1)

160. Pyruvate transport via sodium symport (PYRt4pp)
   Sodium [periplasm] + Pyruvate [periplasm] -> Sodium [cytosol] + Pyruvate [cytosol]
   Genes: WP_027698065.1

161. D-ribose transport via ABC system (periplasm) (RIBabcpp), EC 3.6.3.17
   ATP [cytosol] + H2O [cytosol] + D-Ribose [periplasm] -> ADP [cytosol] + H+ [cytosol] + Phosphate [cytosol] + D-Ribose [cytosol]
   Genes: WP_038150284.1 or (WP_027695232.1 and WP_051241132.1 and WP_051241133.1) or (WP_027695230.1 and WP_027695232.1 and WP_051241132.1 and WP_051241133.1) or (WP_027695840.1 and WP_027695841.1 and WP_027695842.1 and WP_027695843.1)

162. L-rhamnose transport via proton symport (periplasm) (RMNtpp)
   H+ [periplasm] + L-Rhamnose [periplasm] -> H+ [cytosol] + L-Rhamnose [cytosol]

163. Salmochelin S4 transport via ABC system periplasm (SALCHS4abcpp)
   ATP [cytosol] + H2O [cytosol] + Salmochelin-S4 [cytosol] -> ADP [cytosol] + H+ [cytosol] + Phosphate [cytosol] + Salmochelin-S4 [periplasm]

164. L-serine reversible transport via proton symport (periplasm) (SERt2rpp)
   H+ [periplasm] + L-Serine [periplasm] <-> H+ [cytosol] + L-Serine [cytosol]
   Genes: WP_027696017.1

165. L-serine via sodium symport (periplasm) (SERt4pp)
   Sodium [periplasm] + L-Serine [periplasm] -> Sodium [cytosol] + L-Serine [cytosol]
   Genes: WP_027695525.1

166. Spermidine transport via ABC system (periplasm) (SPMDabcpp), EC 3.6.3.31
   ATP [cytosol] + H2O [cytosol] + Spermidine [periplasm] -> ADP [cytosol] + H+ [cytosol] + Phosphate [cytosol] + Spermidine [cytosol]
   Genes: WP_027695303.1 and WP_027695306.1 and WP_038149517.1 and WP_051241142.1

167. Sucrose transport via PEP:Pyr  (periplasm) (SUCptspp)
   Phosphoenolpyruvate [cytosol] + Sucrose [periplasm] -> Pyruvate [cytosol] + Sucrose 6-phosphate [cytosol]
   Genes: WP_027695543.1

168. D-tartrate transport via proton symport (3 H) (periplasm) (TARTt2_3pp)
   3 H+ [periplasm] + D-tartrate [periplasm] -> 3 H+ [cytosol] + D-tartrate [cytosol]
   Genes: WP_027697334.1

169. Taurine transport via ABC system (periplasm) (TAURabcpp), EC 3.6.3.36
   ATP [cytosol] + H2O [cytosol] + Taurine [periplasm] -> ADP [cytosol] + H+ [cytosol] + Phosphate [cytosol] + Taurine [cytosol]

170. Thiamine transport via ABC system (periplasm) (THMabcpp)
   ATP [cytosol] + H2O [cytosol] + Thiamin [periplasm] -> ADP [cytosol] + H+ [cytosol] + Phosphate [cytosol] + Thiamin [cytosol]
   Genes: WP_027697883.1 and WP_027697884.1 and WP_027697885.1

171. Trehalose transport via PEP:Pyr PTS (periplasm) (TREptspp), EC 2.7.1.69
   Phosphoenolpyruvate [cytosol] + Trehalose [periplasm] -> Pyruvate [cytosol] + Alpha,alpha'-Trehalose 6-phosphate [cytosol]

172. L-tryptophan reversible transport via proton symport (periplasm) (TRPt2rpp)
   H+ [periplasm] + L-Tryptophan [periplasm] <-> H+ [cytosol] + L-Tryptophan [cytosol]
   Genes: WP_027695741.1 or WP_027697048.1

173. L-tyrosine reversible transport via proton symport (periplasm) (TYRt2rpp)
   H+ [periplasm] + L-Tyrosine [periplasm] <-> H+ [cytosol] + L-Tyrosine [cytosol]
   Genes: WP_027695741.1 or WP_027696476.1

174. Urea transport via facilitate diffusion (periplasm) (UREAtpp)
   Urea [periplasm] <-> Urea [cytosol]
   Genes: WP_051241368.1

175. L-valine transport via ABC system (periplasm) (VALabcpp)
   ATP [cytosol] + H2O [cytosol] + L-Valine [periplasm] -> ADP [cytosol] + H+ [cytosol] + Phosphate [cytosol] + L-Valine [cytosol]
   Genes: WP_027696498.1 and WP_027696499.1 and WP_027696500.1 and WP_027696501.1

176. L-valine reversible transport via proton symport (periplasm) (VALt2rpp)
   H+ [periplasm] + L-Valine [periplasm] <-> H+ [cytosol] + L-Valine [cytosol]
   Genes: WP_027696253.1

177. Xanthine transport in via proton symport (periplasm) (XANt2pp)
   H+ [periplasm] + Xanthine [periplasm] -> H+ [cytosol] + Xanthine [cytosol]
   Genes: WP_027698007.1

178. D-xylose transport via ABC system (periplasm) (XYLabcpp)
   ATP [cytosol] + H2O [cytosol] + D-Xylose [periplasm] -> ADP [cytosol] + H+ [cytosol] + Phosphate [cytosol] + D-Xylose [cytosol]
   Genes: WP_027697819.1 and WP_038150282.1 and WP_051241351.1

179. D-xylose transport in via proton symport (periplasm) (XYLt2pp)
   H+ [periplasm] + D-Xylose [periplasm] -> H+ [cytosol] + D-Xylose [cytosol]
   Genes: WP_083962742.1

180. L-xylulose transport in via proton symport (periplasm) (XYLUt2pp)
   H+ [periplasm] + L-Xylulose [periplasm] -> H+ [cytosol] + L-Xylulose [cytosol]
   Genes: WP_027695253.1 and WP_027695793.1 and WP_051241192.1

181. L-arabinose transport via ABC system (periplasm) (ARBabcpp), EC 3.6.3.17
   ATP [cytosol] + H2O [cytosol] + L-Arabinose [periplasm] -> ADP [cytosol] + L-Arabinose [cytosol] + H+ [cytosol] + Phosphate [cytosol]
   Genes: WP_027694944.1 and WP_038149351.1 and WP_051241097.1

182. L-arabinose transport via proton antiport (periplasm) (ARBt3ipp)
   L-Arabinose [cytosol] + H+ [periplasm] -> H+ [cytosol] + L-Arabinose [periplasm]
   Genes: WP_027695745.1

183. L-arginine transport via ABC system (periplasm) (ARGabcpp), EC 3.6.3.21
   ATP [cytosol] + H2O [cytosol] + L-Arginine [periplasm] -> ADP [cytosol] + L-Arginine [cytosol] + H+ [cytosol] + Phosphate [cytosol]
   Genes: (WP_027695330.1 and WP_027696740.1) or (WP_027695720.1 and WP_027695722.1 and WP_038149691.1 and WP_038149693.1) or (WP_027696136.1 and WP_027696137.1 and WP_027696138.1 and WP_027696139.1) or (WP_027696498.1 and WP_027696499.1 and WP_027696500.1 and WP_027696501.1)

184. Arginine/agmatine antiport (periplasm) (ARGAGMt7pp)
   Agmatine [cytosol] + L-Arginine [periplasm] <-> L-Arginine [cytosol] + Agmatine [periplasm]
   Genes: WP_027695708.1

185. L-arginine transport out via proton antiport (cytoplasm to periplasm) (ARGt3pp)
   L-Arginine [cytosol] + H+ [periplasm] -> H+ [cytosol] + L-Arginine [periplasm]
   Genes: WP_027696377.1

186. Arsenate reversible transport via symport (periplasm) (ASO4rt2rpp)
   H+ [periplasm] + Arsenate [periplasm] <-> Arsenate [cytosol] + H+ [cytosol]

187. Arsenate transporter via sodium antiport (periplasm) (ASO4t4pp)
   Arsenate [cytosol] + Sodium [periplasm] -> Sodium [cytosol] + Arsenate [periplasm]
   Genes: WP_027697278.1

188. D-arabinose transport via ABC system (periplasm) (DARBabcpp)
   ATP [cytosol] + H2O [cytosol] + D Arabinose [periplasm] -> ADP [cytosol] + H+ [cytosol] + Phosphate [cytosol] + D Arabinose [cytosol]
   Genes: (WP_027694944.1 and WP_027698014.1 and WP_038149351.1) or (WP_027694944.1 and WP_038149351.1 and WP_051241097.1)

189. D-arabinose transport via proton antiport (periplasm) (DARBt3ipp)
   H+ [periplasm] + D Arabinose [cytosol] -> H+ [cytosol] + D Arabinose [periplasm]
   Genes: WP_027695745.1 or WP_027696668.1

190. D-arabinose transport via proton symport (periplasm) (DARBt2rpp)
   H+ [periplasm] + D Arabinose [periplasm] -> H+ [cytosol] + D Arabinose [cytosol]
   Genes: WP_027697709.1

191. Formate transport via proton symport (uptake only, periplasm) (FORt2pp)
   Formate [periplasm] + H+ [periplasm] -> Formate [cytosol] + H+ [cytosol]
   Genes: WP_027697123.1

192. Formate transport via diffusion (cytoplasm to periplasm) (FORtppi)
   Formate [cytosol] -> Formate [periplasm]
   Genes: WP_027697123.1

193. Indole transport via proton symport, irreversible (periplasm) (INDOLEt2pp)
   H+ [cytosol] + Indole [cytosol] -> H+ [periplasm] + Indole [periplasm]
   Genes: WP_027697036.1 or (WP_027697036.1 and WP_027697037.1) or (WP_027697036.1 and WP_027697037.1 and WP_027697798.1)

194. Indole transport via proton symport, reversible (periplasm) (INDOLEt2rpp)
   H+ [periplasm] + Indole [periplasm] <-> H+ [cytosol] + Indole [cytosol]
   Genes: WP_027697048.1

195. Lactose transport via proton aniport (periplasm) (LCTSt3ipp)
   Lactose [cytosol] + H+ [periplasm] -> H+ [cytosol] + Lactose [periplasm]
   Genes: WP_027695745.1 or WP_051241225.1

196. Lactose transport via proton symport (periplasm) (LCTStpp)
   H+ [periplasm] + Lactose [periplasm] <-> H+ [cytosol] + Lactose [cytosol]
   Genes: WP_038149451.1

197. L-lysine transport via ABC system (periplasm) (LYSabcpp), EC 3.6.3.21
   ATP [cytosol] + H2O [cytosol] + L-Lysine [periplasm] -> ADP [cytosol] + H+ [cytosol] + L-Lysine [cytosol] + Phosphate [cytosol]
   Genes: (WP_027695330.1 and WP_027696740.1) or (WP_027696136.1 and WP_027696137.1 and WP_027696138.1 and WP_027696139.1)

198. L-lysine transport out via proton antiport (cytoplasm to periplasm) (LYSt3pp)
   L-Lysine [cytosol] + H+ [periplasm] -> H+ [cytosol] + L-Lysine [periplasm]
   Genes: WP_027695880.1 or WP_027696377.1

199. L-threonine efflux transport via proton antiport (periplasm) (THRt2pp)
   L-Threonine [cytosol] + H+ [periplasm] -> H+ [cytosol] + L-Threonine [periplasm]
   Genes: WP_027695507.1 or WP_038149686.1

200. L-threonine  via sodium symport (periplasm) (THRt4pp)
   Sodium [periplasm] + L-Threonine [periplasm] -> Sodium [cytosol] + L-Threonine [cytosol]
   Genes: WP_027695525.1